Heme O biosynthesis in Paracoccus aminovorans

Class: Porphyrin-containing compound metabolism. Proteins placed by automatic annotation (unreviewed entries).

Sub-pathway: heme O from protoheme
Step 1 of 1: heme o synthase (EC 2.5.1.141). Genes: ctaB (SAMN04488021_10687, A0A1I2YZ79)
  heme b + (2E,6E)-farnesyl diphosphate + H2O = Fe(II)-heme o + diphosphate [RHEA:28070]
